Organism: Gossypium hirsutum
Source: MapMan bin assignment (PLAZA 5.0)

Genes assigned to this bin (3):
- Gohir.A13G189100
- Gohir.D13G196100
- Gohir.D12G267600

MapMan bin: Cell cycle organisation > cytokinesis > phragmoplast disassembly > NACK-PQR signalling pathway > microtubule-destabilizing kinesin (NACK)
Identifier: 13.4.4.1.1
Parent bin: Cell cycle organisation > cytokinesis > phragmoplast disassembly > NACK-PQR signalling pathway
